Organism: Penicillium rubens Wisconsin 54-1255. Proteins placed by automatic annotation (unreviewed entries).

Member: 2-(3-amino-3-carboxypropyl)histidine synthase (EC 2.5.1.108). Genes: Pc20g14680 (B6HHF1)
  L-histidyl-[translation elongation factor 2] + S-adenosyl-L-methionine = 2-[(3S)-amino-3-carboxypropyl]-L-histidyl-[translation elongation factor 2] + S-methyl-5'-thioadenosine + H(+) [RHEA:36783]
Member: diphthine methyl ester synthase (EC 2.1.1.314). Genes: Pc16g12550 (B6HAE6)
  2-[(3S)-amino-3-carboxypropyl]-L-histidyl-[translation elongation factor 2] + 4 S-adenosyl-L-methionine = diphthine methyl ester-[translation elongation factor 2] + 4 S-adenosyl-L-homocysteine + 3 H(+) [RHEA:42652]
Member. Genes: Pc22g07220 (B6HQK9)
  2 [3Fe-4S](0)-[protein] + 2 Fe(2+)-[Dph3] + NADH = 2 [4Fe-4S](1+)-[protein] + 2 [Dph3] + NAD(+) + H(+) [RHEA:71239]
  [3Fe-4S](1+)-[protein] + Fe(2+)-[Dph3] = [3Fe-4S](0)-[protein] + Fe(3+)-[Dph3] [RHEA:71235]
Other members. Genes: Pc18g03550 (B6HBC1), Pc18g05550 (B6HC75)

Pathway: peptidyl-diphthamide biosynthesis (protein modification) in Penicillium rubens Wisconsin 54-1255.
